Vibrio cholerae MO10

Carbohydrate-active enzymes of this genome, by CAZy family (locus or protein name [GenBank protein]).
Taxonomy ID: 345072
Lineage: cellular organisms; Bacteria; Pseudomonadati; Pseudomonadota; Gammaproteobacteria; Vibrionales; Vibrionaceae; Vibrio; Vibrio cholerae
Glycoside Hydrolases (GH) in 35 proteins; GlycosylTransferases (GT) in 26 proteins; Polysaccharide Lyases (PL) in 1 proteins; Carbohydrate Esterases (CE) in 4 proteins; Auxiliary Activitys (AA) in 2 proteins; Carbohydrate-Binding Modules (CBM) in 17 proteins

GH1
  KAF59_06335 [QTV09500.1]
GH2
  KAF59_02750 [QTV08842.1]
GH3
  KAF59_10475 (NagZ) [QTV07772.1]
GH4
  KAF59_07690 [QTV07248.1]
GH9
  KAF59_11225 [QTV07906.1]
GH13
  KAF59_09450 (TreC) [QTV07578.1]
  KAF59_14955 [QTV10367.1]
  KAF59_17540 [QTV09936.1]
GH18+CBM5
  KAF59_08690 [QTV09693.1]
  KAF59_13970 [QTV10182.1]
GH19+CBM5
  KAF59_10110 [QTV07705.1]
GH20
  KAF59_11235 [QTV07908.1]
  KAF59_03280 [QTV08941.1]
GH23
  KAF59_09650 (MltF) [QTV07616.1]
  KAF59_10440 (SltY) [QTV07765.1]
  KAF59_12035 (MltC) [QTV08053.1]
GH23+CBM50+CBM50+CBM50
  KAF59_03190 [QTV08924.1]
GH32
  KAF59_16635 [QTV09765.1]
GH36
  KAF59_05695 (fragment) [QTV09378.1]
  KAF59_05690 (fragment) [QTV09668.1]
GH73
  KAF59_03405 (FlgJ) [QTV08966.1]
GH77
  KAF59_13910 (MalQ) [QTV10171.1]
GH94
  KAF59_11240 [QTV07909.1]
GH102
  KAF59_02840 (MltA) [QTV08859.1]
GH103
  KAF59_04590 [QTV09173.1]
GH186
  KAF59_07670 [QTV07244.1]
GHnc
  KAF59_10650 [QTV07804.1]
  KAF59_07030 [QTV07122.1]
  KAF59_14970 [QTV10370.1]
  KAF59_04290 (MltG) [QTV09117.1]
  KAF59_09265 (RlpA) [QTV07545.1]
GT1
  KAF59_02030 [QTV08710.1]
GT2
  KAF59_13150 [QTV08224.1]
  KAF59_07675 (MdoH) [QTV07245.1]
  KAF59_13315 [QTV08255.1]
  KAF59_13145 [QTV08223.1]
GT4
  KAF59_13130 [QTV08220.1]
  KAF59_09370 (VpsI) [QTV07566.1]
  KAF59_09395 (VpsD) [QTV07571.1]
GT4+CE4
  KAF59_13245 [QTV08241.1]
GT5
  KAF59_05515 (GlgA) [QTV09344.1]
GT9
  KAF59_13320 [QTV08256.1]
  KAF59_13310 [QTV08254.1]
  KAF59_13260 (WaaF) [QTV08244.1]
GT19
  KAF59_03145 (LpxB) [QTV08915.1]
GT26
  KAF59_09360 (VpsK) [QTV07564.1]
GT28
  KAF59_02440 (MurG) [QTV08785.1]
GT30
  KAF59_13275 (WaaA) [QTV08247.1]
GT32
  KAF59_13270 [QTV08246.1]
GT35
  KAF59_13905 [QTV10170.1]
GT51
  KAF59_01295 [QTV08577.1]
  KAF59_11290 (MrcB) [QTV07919.1]
GT119
  KAF59_09260 (MrdB) [QTV07544.1]
  KAF59_02435 (FtsW) [QTV08784.1]
GT121
  KAF59_13255 [QTV08243.1]
GTnc
  KAF59_13265 (fragment) [QTV08245.1]
  KAF59_13165 [QTV08227.1]
PLnc
  KAF59_09350 [QTV07562.1]
CE4+CBM12+CBM12
  KAF59_07710 (CoD) [QTV07252.1]
CE9
  KAF59_09055 (NagA) [QTV07504.1]
CE11
  KAF59_02465 (LpxC) [QTV08790.1]
AA10+CBM5
  KAF59_14465 [QTV10273.1]
AA10+CBM73
  KAF59_17335 (GbpA) [QTV09896.1]
CBM5+CBM73+GH18
  KAF59_04605 [QTV09176.1]
CBM5+GH18
  KAF59_16830 [QTV09802.1]
CBM48+GH13
  KAF59_18320 (GlgX) [QTV10085.1]
  KAF59_13915 (GlgB) [QTV10172.1]
CBM50
  KAF59_11630 (NlpD) [QTV07977.1]
  KAF59_00170 [QTV08378.1]
  KAF59_14100 [QTV10206.1]
  KAF59_14190 [QTV10224.1]
CBM50+CBM50+CBM50
  KAF59_12640 [QTV08144.1]